# Protein biosynthesis > ribosome biogenesis > large ribosomal subunit (LSU) > LSU proteome > component RPL37

Organism: Carica papaya
Source: MapMan bin assignment (PLAZA 5.0)

Genes assigned to this bin (3):
- Cpa.g.sc78.85
- Cpa.g.sc78.86
- Cpa.g.sc98.18

Identifier: 17.1.2.1.39
Parent bin: Protein biosynthesis > ribosome biogenesis > large ribosomal subunit (LSU) > LSU proteome
